Ubiquinone biosynthesis in Pandoraea morbifera

Class: Cofactor biosynthesis. Proteins placed by automatic annotation (unreviewed entries).

Member: chorismate lyase (EC 4.1.3.40). Genes: ubiC (PMO31116_02492, A0A5E4VB05)
  chorismate = 4-hydroxybenzoate + pyruvate [RHEA:16505]
Member: 4-hydroxybenzoate polyprenyltransferase (EC 2.5.1.39). Genes: ubiA (PMO31116_03099, A0A5E4WAQ7)
  all-trans-octaprenyl diphosphate + 4-hydroxybenzoate = 4-hydroxy-3-(all-trans-octaprenyl)benzoate + diphosphate [RHEA:27782]
Member: 2-methoxy-6-polyprenyl-1,4-benzoquinol methylase (EC 2.1.1.201); demethylmenaquinone methyltransferase (EC 2.1.1.163). Genes: ubiE (PMO31116_00872, A0A5E4SRX7)
  a 2-methoxy-6-(all-trans-polyprenyl)benzene-1,4-diol + S-adenosyl-L-methionine = a 5-methoxy-2-methyl-3-(all-trans-polyprenyl)benzene-1,4-diol + S-adenosyl-L-homocysteine + H(+) [RHEA:28286]
  a 2-demethylmenaquinol + S-adenosyl-L-methionine = a menaquinol + S-adenosyl-L-homocysteine + H(+) [RHEA:42640]
Member: 4-hydroxy-3-polyprenylbenzoate decarboxylase (EC 4.1.1.98). Genes: ubiD (PMO31116_03002, A0A5E4W6V8)
  a 4-hydroxy-3-(all-trans-polyprenyl)benzoate + H(+) = a 2-(all-trans-polyprenyl)phenol + CO2 [RHEA:41680]
Member: 3-demethylubiquinol 3-O-methyltransferase (EC 2.1.1.64); 2-polyprenyl-6-hydroxyphenol methylase (EC 2.1.1.222). Genes: ubiG (PMO31116_02430, A0A5E4V621)
  a 3-demethylubiquinol + S-adenosyl-L-methionine = a ubiquinol + S-adenosyl-L-homocysteine + H(+) [RHEA:44380]
  a 3-(all-trans-polyprenyl)benzene-1,2-diol + S-adenosyl-L-methionine = a 2-methoxy-6-(all-trans-polyprenyl)phenol + S-adenosyl-L-homocysteine + H(+) [RHEA:31411]
Member: 3-demethoxyubiquinol 3-hydroxylase (EC 1.14.99.60). Genes: coq7 (PMO31116_01993, A0A5E4UF71)
  a 5-methoxy-2-methyl-3-(all-trans-polyprenyl)benzene-1,4-diol + AH2 + O2 = a 3-demethylubiquinol + A + H2O [RHEA:50908]
Other members. Genes: ubiB (PMO31116_00869, A0A5E4SKZ5), ubiJ (PMO31116_00870, A0A5E4SRT1), ubiK (PMO31116_01141, A0A5E4T5K6), ubiH (PMO31116_01887, A0A5E4UCQ3), ubiI (PMO31116_03949, A0A5E4XN55)
